IMP biosynthesis via de novo pathway in Methanococcoides methylutens

Class: Purine metabolism. Proteins placed by automatic annotation (unreviewed entries).

Sub-pathway: N(1)-(5-phospho-D-ribosyl)glycinamide from 5-phospho-alpha-D-ribose 1-diphosphate
Step 1 of 2: amidophosphoribosyltransferase (EC 2.4.2.14). Genes: purF (LI82_04505, A0A099T2E4)
  5-phospho-beta-D-ribosylamine + L-glutamate + diphosphate = 5-phospho-alpha-D-ribose 1-diphosphate + L-glutamine + H2O [RHEA:14905]
Step 2 of 2: phosphoribosylamine--glycine ligase (EC 6.3.4.13). Genes: purD (LI82_08740, A0A099SYT2)
  5-phospho-beta-D-ribosylamine + glycine + ATP = N(1)-(5-phospho-beta-D-ribosyl)glycinamide + ADP + phosphate + H(+) [RHEA:17453]

Sub-pathway: N(2)-formyl-N(1)-(5-phospho-D-ribosyl)glycinamide from N(1)-(5-phospho-D-ribosyl)glycinamide (10-formyl THF route)
Step 1 of 1: phosphoribosylglycinamide formyltransferase 1 (EC 2.1.2.2). Genes: LI82_02770 (A0A099T432)
  N(1)-(5-phospho-beta-D-ribosyl)glycinamide + (6R)-10-formyltetrahydrofolate = N(2)-formyl-N(1)-(5-phospho-beta-D-ribosyl)glycinamide + (6S)-5,6,7,8-tetrahydrofolate + H(+) [RHEA:15053]

Sub-pathway: 5-amino-1-(5-phospho-D-ribosyl)imidazole from N(2)-formyl-N(1)-(5-phospho-D-ribosyl)glycinamide
Step 1 of 2: phosphoribosylformylglycinamidine synthase (EC 6.3.5.3). Genes: purS (LI82_06445, A0A099T189), purL (LI82_03875, A0A099T251)
  N(2)-formyl-N(1)-(5-phospho-beta-D-ribosyl)glycinamide + L-glutamine + ATP + H2O = 2-formamido-N(1)-(5-O-phospho-beta-D-ribosyl)acetamidine + L-glutamate + ADP + phosphate + H(+) [RHEA:17129]
Step 1 of 2: phosphoribosylformylglycinamidine synthase (EC 6.3.5.3); glutaminase (EC 3.5.1.2). Genes: purQ (LI82_06440, A0A099T3W7)
  N(2)-formyl-N(1)-(5-phospho-beta-D-ribosyl)glycinamide + L-glutamine + ATP + H2O = 2-formamido-N(1)-(5-O-phospho-beta-D-ribosyl)acetamidine + L-glutamate + ADP + phosphate + H(+) [RHEA:17129]
  L-glutamine + H2O = L-glutamate + NH4(+) [RHEA:15889]
Step 2 of 2: phosphoribosylformylglycinamidine cyclo-ligase (EC 6.3.3.1). Genes: purM (LI82_03595, A0A099T1V9)
  2-formamido-N(1)-(5-O-phospho-beta-D-ribosyl)acetamidine + ATP = 5-amino-1-(5-phospho-beta-D-ribosyl)imidazole + ADP + phosphate + H(+) [RHEA:23032]

Sub-pathway: 5-amino-1-(5-phospho-D-ribosyl)imidazole-4-carboxylate from 5-amino-1-(5-phospho-D-ribosyl)imidazole (N5-CAIR route)
Step 2 of 2: 5-(carboxyamino)imidazole ribonucleotide mutase (EC 5.4.99.18). Genes: purE (LI82_00880, A0A099T4J3)
  5-carboxyamino-1-(5-phospho-D-ribosyl)imidazole + H(+) = 5-amino-1-(5-phospho-D-ribosyl)imidazole-4-carboxylate [RHEA:13193]

Sub-pathway: 5-amino-1-(5-phospho-D-ribosyl)imidazole-4-carboxamide from 5-amino-1-(5-phospho-D-ribosyl)imidazole-4-carboxylate
Step 1 of 2: phosphoribosylaminoimidazolesuccinocarboxamide synthase (EC 6.3.2.6). Genes: purC (LI82_03830, A0A099T4U2)
  5-amino-1-(5-phospho-D-ribosyl)imidazole-4-carboxylate + L-aspartate + ATP = (2S)-2-[5-amino-1-(5-phospho-beta-D-ribosyl)imidazole-4-carboxamido]succinate + ADP + phosphate + 2 H(+) [RHEA:22628]
Step 2 of 2: adenylosuccinate lyase (EC 4.3.2.2). Genes: LI82_09200 (A0A099SYD8)
  N(6)-(1,2-dicarboxyethyl)-AMP = fumarate + AMP [RHEA:16853]
  (2S)-2-[5-amino-1-(5-phospho-beta-D-ribosyl)imidazole-4-carboxamido]succinate = 5-amino-1-(5-phospho-beta-D-ribosyl)imidazole-4-carboxamide + fumarate [RHEA:23920]

Sub-pathway: 5-formamido-1-(5-phospho-D-ribosyl)imidazole-4-carboxamide from 5-amino-1-(5-phospho-D-ribosyl)imidazole-4-carboxamide (formate route)
Step 1 of 1: formate--phosphoribosylaminoimidazolecarboxamide ligase (EC 6.3.4.23). Genes: purP (LI82_11960, A0A099SZS3)
  5-amino-1-(5-phospho-beta-D-ribosyl)imidazole-4-carboxamide + formate + ATP = 5-formamido-1-(5-phospho-D-ribosyl)imidazole-4-carboxamide + ADP + phosphate [RHEA:24836]

Not placed at a step:
Other members. Genes: LI82_03255 (A0A099T2G8)
